A KEGG organism pathway
Organism: Enterobacter roggenkampii DSM 16690 (Prokaryotes > Bacteria > Enterobacteria > Enterobacter)
The steps and any description are KEGG's general ones. This genome's genes are matched to them by orthology.

Reaction sequence 1
1. L-Valine <=> 3-Methyl-2-oxobutanoic acid. L-Valine + 2-Oxoglutarate <=> 3-Methyl-2-oxobutanoic acid + L-Glutamate (R01214, EC 2.6.1.42). Catalysed by branched-chain amino acid aminotransferase: BFV67_21415.
2. 3-Methyl-2-oxobutanoic acid => 2-Dehydropantoate. 5,10-Methylenetetrahydrofolate + 3-Methyl-2-oxobutanoic acid + H2O <=> Tetrahydrofolate + 2-Dehydropantoate (R01226, EC 2.1.2.11). Catalysed by 3-methyl-2-oxobutanoate hydroxymethyltransferase: BFV67_03725.
3. 2-Dehydropantoate <=> (R)-Pantoate. (R)-Pantoate + NADP+ <=> 2-Dehydropantoate + NADPH + H+ (R02472, EC 1.1.1.169). Catalysed by 2-dehydropantoate 2-reductase: BFV67_04640, BFV67_05285.
4. New starting compound: L-Aspartate => beta-Alanine. L-Aspartate <=> beta-Alanine + CO2 (R00489, EC 4.1.1.11). Catalysed by aspartate 1-decarboxylase: BFV67_03715.
5. (R)-Pantoate + beta-Alanine => Pantothenate. ATP + (R)-Pantoate + beta-Alanine <=> AMP + Diphosphate + Pantothenate (R02473, EC 6.3.2.1). Catalysed by pantoate--beta-alanine ligase: BFV67_03720.

Reaction sequence 2
1. Pantothenate => D-4'-Phosphopantothenate. ATP + Pantothenate <=> ADP + D-4'-Phosphopantothenate (R03018, EC 2.7.1.33). Catalysed by type I pantothenate kinase: BFV67_00945.
2. D-4'-Phosphopantothenate => (R)-4'-Phosphopantothenoyl-L-cysteine. CTP + D-4'-Phosphopantothenate + L-Cysteine <=> CMP + Diphosphate + (R)-4'-Phosphopantothenoyl-L-cysteine (R04231, EC 6.3.2.5). Catalysed by phosphopantothenoylcysteine decarboxylase / phosphopantothenate---cysteine ligase: BFV67_00460.
3. (R)-4'-Phosphopantothenoyl-L-cysteine => Pantetheine 4'-phosphate. (R)-4'-Phosphopantothenoyl-L-cysteine <=> Pantetheine 4'-phosphate + CO2 (R03269, EC 4.1.1.36). Catalysed by phosphopantothenoylcysteine decarboxylase / phosphopantothenate---cysteine ligase: BFV67_00460.
4. Pantetheine 4'-phosphate <=> Dephospho-CoA. ATP + Pantetheine 4'-phosphate <=> Diphosphate + Dephospho-CoA (R03035, EC 2.7.7.3). Catalysed by pantetheine-phosphate adenylyltransferase: BFV67_00485.
5. Dephospho-CoA => CoA. ATP + Dephospho-CoA <=> ADP + CoA (R00130, EC 2.7.1.24). Catalysed by dephospho-CoA kinase: BFV67_03560.

Further reactions
* 3-Aminopropanal => beta-Alanine. 3-Aminopropanal + NAD+ + H2O <=> beta-Alanine + NADH + H+ (R00904, EC 1.2.1.3). Catalysed by aldehyde dehydrogenase (NAD+): BFV67_02710.
* Pantetheine 4'-phosphate <=> Dephospho-CoA. Dephospho-CoA + H2O <=> Pantetheine 4'-phosphate + AMP (R03036, EC 3.6.1.9). Catalysed by nucleoside triphosphate diphosphatase: BFV67_17590.
* CoA + Apo-[acyl-carrier protein] => Acyl-carrier protein + Adenosine 3',5'-bisphosphate. CoA + Apo-[acyl-carrier protein] <=> Adenosine 3',5'-bisphosphate + Acyl-carrier protein (R01625, EC 2.7.8.7, 2.7.8.-). Catalysed by holo-[acyl-carrier protein] synthase: acpS (BFV67_16560); enterobactin synthetase component D / holo-[acyl-carrier protein] synthase: BFV67_05450; 4'-phosphopantetheinyl transferase: BFV67_20765.
* Acyl-carrier protein => Pantetheine 4'-phosphate + Apo-[acyl-carrier protein]. Acyl-carrier protein + H2O <=> Pantetheine 4'-phosphate + Apo-[acyl-carrier protein] (R01623, EC 3.1.4.14). Catalysed by acyl carrier protein phosphodiesterase: BFV67_04530.
* Pyruvate => (S)-2-Acetolactate. (S)-2-Acetolactate + CO2 <=> 2 Pyruvate (R00226, EC 2.2.1.6). Catalysed by acetolactate synthase I/II/III large subunit: BFV67_00145, BFV67_03440, BFV67_05330, BFV67_21425; acetolactate synthase I/III small subunit: BFV67_00150, BFV67_03445; acetolactate synthase II small subunit: ilvM (BFV67_21420).
* (S)-2-Acetolactate => (R)-2,3-Dihydroxy-3-methylbutanoate. (R)-2,3-Dihydroxy-3-methylbutanoate + NADP+ <=> (S)-2-Acetolactate + NADPH + H+ (R04439, EC 1.1.1.86). Catalysed by ketol-acid reductoisomerase: BFV67_21395.
* (R)-2,3-Dihydroxy-3-methylbutanoate => 3-Methyl-2-oxobutanoic acid. (R)-2,3-Dihydroxy-3-methylbutanoate <=> 3-Methyl-2-oxobutanoic acid + H2O (R04441, EC 4.2.1.9). Catalysed by dihydroxy-acid dehydratase: BFV67_21410.
* 3-Ureidopropionate => beta-Alanine. 3-Ureidopropionate + H2O <=> beta-Alanine + CO2 + Ammonia (R00905, EC 3.5.1.6). Catalysed by beta-ureidopropionase / N-carbamoyl-L-amino-acid hydrolase: BFV67_11270.
* Pantetheine => Pantetheine 4'-phosphate. ATP + Pantetheine <=> ADP + Pantetheine 4'-phosphate (R02971, EC 2.7.1.33). Catalysed by type I pantothenate kinase: BFV67_00945.
* N-((R)-Pantothenoyl)-L-cysteine => (R)-4'-Phosphopantothenoyl-L-cysteine. ATP + N-((R)-Pantothenoyl)-L-cysteine <=> ADP + (R)-4'-Phosphopantothenoyl-L-cysteine (R04391, EC 2.7.1.33). Catalysed by type I pantothenate kinase: BFV67_00945.

Name of this pathway: Pantothenate and CoA biosynthesis - Enterobacter roggenkampii DSM 16690
KEGG pathway ern00770
Class: Metabolism > Metabolism of cofactors and vitamins

Modules complete in this genome
* Valine/isoleucine biosynthesis, pyruvate => valine / 2-oxobutanoate => isoleucine (M00019)
* Pantothenate biosynthesis, valine/L-aspartate => pantothenate (M00119)
* Coenzyme A biosynthesis, pantothenate => CoA (M00120)
